Pathway: Methane metabolism - Georgenia phoenicis
KEGG pathway gpe00680
Organism: Georgenia phoenicis (Prokaryotes > Bacteria > Actinomycetota > Georgenia)
Projected from a reference pathway through KEGG orthologs, so not all of it need apply to this organism.
Only part of this genome's gene assignments is listed here.
Class: Metabolism > Energy metabolism

[Reactions]
- Acetate <=> Acetyl-CoA. ATP + Acetate + CoA <=> AMP + Diphosphate + Acetyl-CoA (R00235, EC 6.2.1.1). Catalysed by acetyl-CoA synthetase: acs (AA0005_00640).
